7,8-dihydroneopterin triphosphate biosynthesis in Tepidimonas fonticaldi

Class: Cofactor biosynthesis. Proteins placed by automatic annotation (unreviewed entries).

Sub-pathway: 7,8-dihydroneopterin triphosphate from GTP
Step 1 of 1: GTP cyclohydrolase I (EC 3.5.4.16). Genes: A9O67_05425 (A0A1A6DUL1)
  GTP + H2O = 7,8-dihydroneopterin 3'-triphosphate + formate + H(+) [RHEA:17473]
